L-lysine biosynthesis via DAP pathway in Alteromonas australica

Class: Amino-acid biosynthesis. Proteins placed by automatic annotation (unreviewed entries).

Sub-pathway: (S)-tetrahydrodipicolinate from L-aspartate
Step 1 of 4: aspartate kinase (EC 2.7.2.4). Genes: EP13_03615 (A0A075NWJ9)
  L-aspartate + ATP = 4-phospho-L-aspartate + ADP [RHEA:23776]
Step 1 of 4: aspartate kinase (EC 2.7.2.4); homoserine dehydrogenase (EC 1.1.1.3). Genes: thrA (EP13_14760, A0A075P289)
  L-aspartate + ATP = 4-phospho-L-aspartate + ADP [RHEA:23776]
  L-homoserine + NAD(+) = L-aspartate 4-semialdehyde + NADH + H(+) [RHEA:15757]
  L-homoserine + NADP(+) = L-aspartate 4-semialdehyde + NADPH + H(+) [RHEA:15761]
Step 2 of 4: aspartate-semialdehyde dehydrogenase (EC 1.2.1.11). Genes: asd (EP13_11985, A0A075NXE4), asd (EP13_06860, A0A075NY92)
  L-aspartate 4-semialdehyde + phosphate + NADP(+) = 4-phospho-L-aspartate + NADPH + H(+) [RHEA:24284]
Step 3 of 4: 4-hydroxy-tetrahydrodipicolinate synthase (EC 4.3.3.7). Genes: dapA (EP13_10605, A0A075NWQ4)
  L-aspartate 4-semialdehyde + pyruvate = (2S,4S)-4-hydroxy-2,3,4,5-tetrahydrodipicolinate + H2O + H(+) [RHEA:34171]
Step 4 of 4: 4-hydroxy-tetrahydrodipicolinate reductase (EC 1.17.1.8). Genes: dapB (EP13_07440, A0A075P0Y8)
  (S)-2,3,4,5-tetrahydrodipicolinate + NADP(+) + H2O = (2S,4S)-4-hydroxy-2,3,4,5-tetrahydrodipicolinate + NADPH + H(+) [RHEA:35331]
  (S)-2,3,4,5-tetrahydrodipicolinate + NAD(+) + H2O = (2S,4S)-4-hydroxy-2,3,4,5-tetrahydrodipicolinate + NADH + H(+) [RHEA:35323]

Sub-pathway: LL-2,6-diaminopimelate from (S)-tetrahydrodipicolinate (succinylase route)
Step 1 of 3: 2,3,4,5-tetrahydropyridine-2,6-dicarboxylate N-succinyltransferase (EC 2.3.1.117). Genes: dapD (EP13_04760, A0A075NTV1)
  (S)-2,3,4,5-tetrahydrodipicolinate + succinyl-CoA + H2O = (S)-2-succinylamino-6-oxoheptanedioate + CoA [RHEA:17325]
Step 3 of 3: succinyl-diaminopimelate desuccinylase (EC 3.5.1.18). Genes: dapE (EP13_07800, A0A075NVB0), dapE (EP13_12805, A0A075NXT9)
  N-succinyl-(2S,6S)-2,6-diaminopimelate + H2O = (2S,6S)-2,6-diaminopimelate + succinate [RHEA:22608]

Sub-pathway: DL-2,6-diaminopimelate from LL-2,6-diaminopimelate
Step 1 of 1: diaminopimelate epimerase (EC 5.1.1.7). Genes: dapF (EP13_01015, A0A075NVH2)
  (2S,6S)-2,6-diaminopimelate = meso-2,6-diaminopimelate [RHEA:15393]

Sub-pathway: L-lysine from DL-2,6-diaminopimelate
Step 1 of 1: diaminopimelate decarboxylase (EC 4.1.1.20). Genes: lysA (EP13_01020, A0A075NSA0)
  meso-2,6-diaminopimelate + H(+) = L-lysine + CO2 [RHEA:15101]
